MapMan bin: External stimuli response > symbiont > symbiosis signalling pathway > NSP1-NSP2 nodulation initiation complex > component NSP2
Species: Salvia bowleyana
Database: MapMan bin assignment (PLAZA 5.0)
Identifier: 26.10.1.6.2
Parent bin: External stimuli response > symbiont > symbiosis signalling pathway > NSP1-NSP2 nodulation initiation complex

Genes assigned to this bin (2):
- SalBow7G1650
- SalBow7G1974
